Organism: Rattus norvegicus (translated from human by orthology)
Evidence: text mining, prediction, high-throughput screens or automatic expansion of pathway diagrams; not curated as such by hand

Text-mined or predicted regulation:
- Transcription factors without a cited paper, each regulates transcription of [this gene product]: A6JDG0 [ReMap, DoRothEA confidence D]; Fos, Gata3, Hnf4a, Tfap2c [PAZAR, DoRothEA confidence D]; Foxa1 [ARACNe-GTEx, PAZAR, DoRothEA confidence D]

Target: Sytl5
Identifier: A0A8I6AHG7